One subsystem of AGORA2 Bacteroides uniformis ERR1022363, a genome-scale metabolic model of Bacteroides uniformis ERR1022363, version 2.01: 18 reactions and 5 genes.

1. Hydrolysis of L-alanyl-L-aspartate, EC 3.4.11.23
   L-alanyl-L-aspartate + H2O <=> L-alanine + L-aspartate  (cytosol)
   Genes: (ERR1022363.contigs.RAST.CDS.3617 or ERR1022363.contigs.RAST.CDS.904) or (ERR1022363.contigs.RAST.CDS.1211 or ERR1022363.contigs.RAST.CDS.2670) or ERR1022363.contigs.RAST.CDS.4079

2. Hydrolysis of L-alanyl-L-glutamine, EC 3.4.11.23
   L-alanyl-L-glutamine + H2O <=> L-alanine + L-glutamine  (cytosol)
   Genes: (ERR1022363.contigs.RAST.CDS.3617 or ERR1022363.contigs.RAST.CDS.904) or (ERR1022363.contigs.RAST.CDS.2670 or ERR1022363.contigs.RAST.CDS.1211) or ERR1022363.contigs.RAST.CDS.4079

3. Hydrolysis of L-alanyl-L-glutamate, EC 3.4.11.23
   L-alanyl-L-glutamate + H2O <=> L-alanine + L-glutamate  (cytosol)
   Genes: (ERR1022363.contigs.RAST.CDS.3617 or ERR1022363.contigs.RAST.CDS.904) or (ERR1022363.contigs.RAST.CDS.1211 or ERR1022363.contigs.RAST.CDS.2670) or ERR1022363.contigs.RAST.CDS.4079

4. Hydrolysis of L-alanylglycine, EC 3.4.11.23
   L-alanylglycine + H2O <=> L-alanine + Glycine  (cytosol)
   Genes: (ERR1022363.contigs.RAST.CDS.904 or ERR1022363.contigs.RAST.CDS.3617) or (ERR1022363.contigs.RAST.CDS.2670 or ERR1022363.contigs.RAST.CDS.1211) or ERR1022363.contigs.RAST.CDS.4079

5. Hydrolysis of L-alanyl-L-histidine, EC 3.4.11.23
   L-alanyl-L-histidine + H2O <=> L-alanine + L-histidine  (cytosol)
   Genes: (ERR1022363.contigs.RAST.CDS.3617 or ERR1022363.contigs.RAST.CDS.904) or (ERR1022363.contigs.RAST.CDS.2670 or ERR1022363.contigs.RAST.CDS.1211) or ERR1022363.contigs.RAST.CDS.4079

6. Hydrolysis of L-alanyl-L-leucine, EC 3.4.11.23
   L-alanyl-L-leucine + H2O <=> L-alanine + L-leucine  (cytosol)
   Genes: (ERR1022363.contigs.RAST.CDS.904 or ERR1022363.contigs.RAST.CDS.3617) or (ERR1022363.contigs.RAST.CDS.1211 or ERR1022363.contigs.RAST.CDS.2670) or ERR1022363.contigs.RAST.CDS.4079

7. Hydrolysis of L-alanyl-L-threonine, EC 3.4.11.23
   L-alanyl-L-threonine + H2O <=> L-alanine + L-threonine  (cytosol)
   Genes: (ERR1022363.contigs.RAST.CDS.904 or ERR1022363.contigs.RAST.CDS.3617) or (ERR1022363.contigs.RAST.CDS.2670 or ERR1022363.contigs.RAST.CDS.1211) or ERR1022363.contigs.RAST.CDS.4079

8. Hydrolysis of L-methionyl-L-alanine, EC 3.4.11.23
   H2O + L-methionyl-L-alanine <=> L-alanine + L-methionine  (cytosol)
   Genes: (ERR1022363.contigs.RAST.CDS.904 or ERR1022363.contigs.RAST.CDS.3617) or (ERR1022363.contigs.RAST.CDS.1211 or ERR1022363.contigs.RAST.CDS.2670) or ERR1022363.contigs.RAST.CDS.4079

9. Hydrolysis of Glycyl-L-methionine, EC 3.4.11.23
   Glycyl-L-methionine + H2O <=> Glycine + L-methionine  (cytosol)
   Genes: (ERR1022363.contigs.RAST.CDS.3617 or ERR1022363.contigs.RAST.CDS.904) or (ERR1022363.contigs.RAST.CDS.2670 or ERR1022363.contigs.RAST.CDS.1211) or ERR1022363.contigs.RAST.CDS.4079

10. Hydrolysis of Glycyl-L-asparagine, EC 3.4.11.23
   Glycyl-L-asparagine + H2O <=> L-asparagine + Glycine  (cytosol)
   Genes: (ERR1022363.contigs.RAST.CDS.3617 or ERR1022363.contigs.RAST.CDS.904) or (ERR1022363.contigs.RAST.CDS.1211 or ERR1022363.contigs.RAST.CDS.2670) or ERR1022363.contigs.RAST.CDS.4079

11. Hydrolysis of Glycyl-L-aspartate, EC 3.4.11.23
   Glycyl-L-aspartate + H2O <=> L-aspartate + Glycine  (cytosol)
   Genes: (ERR1022363.contigs.RAST.CDS.904 or ERR1022363.contigs.RAST.CDS.3617) or (ERR1022363.contigs.RAST.CDS.2670 or ERR1022363.contigs.RAST.CDS.1211) or ERR1022363.contigs.RAST.CDS.4079

12. Hydrolysis of Glycyl-L-glutamine, EC 3.4.11.23
   Glycyl-L-glutamine + H2O <=> L-glutamine + Glycine  (cytosol)
   Genes: (ERR1022363.contigs.RAST.CDS.3617 or ERR1022363.contigs.RAST.CDS.904) or (ERR1022363.contigs.RAST.CDS.1211 or ERR1022363.contigs.RAST.CDS.2670) or ERR1022363.contigs.RAST.CDS.4079

13. Hydrolysis of Glycyl-L-glutamate, EC 3.4.11.23
   Glycyl-L-glutamate + H2O <=> L-glutamate + Glycine  (cytosol)
   Genes: (ERR1022363.contigs.RAST.CDS.904 or ERR1022363.contigs.RAST.CDS.3617) or (ERR1022363.contigs.RAST.CDS.2670 or ERR1022363.contigs.RAST.CDS.1211) or ERR1022363.contigs.RAST.CDS.4079

14. Hydrolysis of Glycylleucine, EC 3.4.11.2
   Glycylleucine + H2O <=> Glycine + L-leucine  (cytosol)
   Genes: (ERR1022363.contigs.RAST.CDS.3617 or ERR1022363.contigs.RAST.CDS.904) or (ERR1022363.contigs.RAST.CDS.1211 or ERR1022363.contigs.RAST.CDS.2670) or ERR1022363.contigs.RAST.CDS.4079

15. Hydrolysis of Glycylphenylalanine, EC 3.4.11.2
   Glycylphenylalanine + H2O <=> Glycine + L-phenylalanine  (cytosol)
   Genes: (ERR1022363.contigs.RAST.CDS.3617 or ERR1022363.contigs.RAST.CDS.904) or (ERR1022363.contigs.RAST.CDS.1211 or ERR1022363.contigs.RAST.CDS.2670) or ERR1022363.contigs.RAST.CDS.4079

16. Hydrolysis of Prolylglycine, EC 3.4.13.18
   Glycylproline + H2O <=> Glycine + L-proline  (cytosol)
   Genes: (ERR1022363.contigs.RAST.CDS.904 or ERR1022363.contigs.RAST.CDS.3617) or (ERR1022363.contigs.RAST.CDS.2670 or ERR1022363.contigs.RAST.CDS.1211) or ERR1022363.contigs.RAST.CDS.4079

17. Hydrolysis of Glycyl-L-tyrosine, EC 3.4.11.23
   Glycyl-L-tyrosine + H2O <=> Glycine + L-tyrosine  (cytosol)
   Genes: (ERR1022363.contigs.RAST.CDS.3617 or ERR1022363.contigs.RAST.CDS.904) or (ERR1022363.contigs.RAST.CDS.1211 or ERR1022363.contigs.RAST.CDS.2670) or ERR1022363.contigs.RAST.CDS.4079

18. Gly-Cys aminopeptidase
   Gly-Cys + H2O => L-cysteine + Glycine  (cytosol)
   Genes: (ERR1022363.contigs.RAST.CDS.3617 or ERR1022363.contigs.RAST.CDS.904) or (ERR1022363.contigs.RAST.CDS.2670 or ERR1022363.contigs.RAST.CDS.1211) or ERR1022363.contigs.RAST.CDS.4079

Genes: ERR1022363.contigs.RAST.CDS.3617, ERR1022363.contigs.RAST.CDS.904, ERR1022363.contigs.RAST.CDS.1211, ERR1022363.contigs.RAST.CDS.2670, ERR1022363.contigs.RAST.CDS.4079

Subsystem: Peptide metabolism